Ubiquinone biosynthesis in Roseitalea porphyridii

Class: Cofactor biosynthesis. Proteins placed by automatic annotation (unreviewed entries).

Member: 4-hydroxybenzoate polyprenyltransferase (EC 2.5.1.39). Genes: ubiA (E0E05_04615, A0A4P6V009)
  all-trans-octaprenyl diphosphate + 4-hydroxybenzoate = 4-hydroxy-3-(all-trans-octaprenyl)benzoate + diphosphate [RHEA:27782]
Member: 2-methoxy-6-polyprenyl-1,4-benzoquinol methylase (EC 2.1.1.201); demethylmenaquinone methyltransferase (EC 2.1.1.163). Genes: ubiE (E0E05_01645, A0A4P6UYH9)
  a 2-methoxy-6-(all-trans-polyprenyl)benzene-1,4-diol + S-adenosyl-L-methionine = a 5-methoxy-2-methyl-3-(all-trans-polyprenyl)benzene-1,4-diol + S-adenosyl-L-homocysteine + H(+) [RHEA:28286]
  a 2-demethylmenaquinol + S-adenosyl-L-methionine = a menaquinol + S-adenosyl-L-homocysteine + H(+) [RHEA:42640]
Member: 3-demethylubiquinol 3-O-methyltransferase (EC 2.1.1.64); 2-polyprenyl-6-hydroxyphenol methylase (EC 2.1.1.222). Genes: ubiG (E0E05_15700, A0A4V1A4A2)
  a 3-demethylubiquinol + S-adenosyl-L-methionine = a ubiquinol + S-adenosyl-L-homocysteine + H(+) [RHEA:44380]
  a 3-(all-trans-polyprenyl)benzene-1,2-diol + S-adenosyl-L-methionine = a 2-methoxy-6-(all-trans-polyprenyl)phenol + S-adenosyl-L-homocysteine + H(+) [RHEA:31411]
Other members. Genes: E0E05_09235 (A0A4P6V2T6), E0E05_17055 (A0A4P6V3W4), ubiB (E0E05_01640, A0A4V1A3K2)
